Pantothenate and CoA biosynthesis - Cellulomonas fengjieae
KEGG pathway cfen00770
Organism: Cellulomonas fengjieae (Prokaryotes > Bacteria > Actinomycetota > Cellulomonas)
Genes are placed on KEGG's reference pathway by orthology. The organism may not use every step.
Class: Metabolism > Metabolism of cofactors and vitamins

[Pantothenate biosynthesis, valine/L-aspartate => pantothenate (module M00119, complete in this genome)]
1. L-Valine <=> 3-Methyl-2-oxobutanoic acid. L-Valine + 2-Oxoglutarate <=> 3-Methyl-2-oxobutanoic acid + L-Glutamate (R01214, EC 2.6.1.42). Catalysed by branched-chain amino acid aminotransferase: KG102_04515, KG102_09635.
2. 3-Methyl-2-oxobutanoic acid => 2-Dehydropantoate. 5,10-Methylenetetrahydrofolate + 3-Methyl-2-oxobutanoic acid + H2O <=> Tetrahydrofolate + 2-Dehydropantoate (R01226, EC 2.1.2.11). Catalysed by 3-methyl-2-oxobutanoate hydroxymethyltransferase: panB (KG102_10760).
3. 2-Dehydropantoate <=> (R)-Pantoate. (R)-Pantoate + NADP+ <=> 2-Dehydropantoate + NADPH + H+ (R02472, EC 1.1.1.169). Catalysed by 2-dehydropantoate 2-reductase: KG102_11400.
4. New starting compound: L-Aspartate => beta-Alanine. L-Aspartate <=> beta-Alanine + CO2 (R00489, EC 4.1.1.11). Catalysed by aspartate 1-decarboxylase: KG102_01775.
5. (R)-Pantoate + beta-Alanine => Pantothenate. ATP + (R)-Pantoate + beta-Alanine <=> AMP + Diphosphate + Pantothenate (R02473, EC 6.3.2.1). Catalysed by pantoate--beta-alanine ligase: panC (KG102_01770).

[Coenzyme A biosynthesis, pantothenate => CoA (module M00120, complete in this genome)]
1. Pantothenate => D-4'-Phosphopantothenate. ATP + Pantothenate <=> ADP + D-4'-Phosphopantothenate (R03018, EC 2.7.1.33). Catalysed by type I pantothenate kinase: coaA (KG102_13225).
2. D-4'-Phosphopantothenate => (R)-4'-Phosphopantothenoyl-L-cysteine. CTP + D-4'-Phosphopantothenate + L-Cysteine <=> CMP + Diphosphate + (R)-4'-Phosphopantothenoyl-L-cysteine (R04231, EC 6.3.2.5). Catalysed by phosphopantothenoylcysteine decarboxylase / phosphopantothenate---cysteine ligase: coaBC (KG102_09205).
3. (R)-4'-Phosphopantothenoyl-L-cysteine => Pantetheine 4'-phosphate. (R)-4'-Phosphopantothenoyl-L-cysteine <=> Pantetheine 4'-phosphate + CO2 (R03269, EC 4.1.1.36). Catalysed by phosphopantothenoylcysteine decarboxylase / phosphopantothenate---cysteine ligase: coaBC.
4. Pantetheine 4'-phosphate <=> Dephospho-CoA. ATP + Pantetheine 4'-phosphate <=> Diphosphate + Dephospho-CoA (R03035, EC 2.7.7.3). Catalysed by pantetheine-phosphate adenylyltransferase: coaD (KG102_11580).
5. Dephospho-CoA => CoA. ATP + Dephospho-CoA <=> ADP + CoA (R00130, EC 2.7.1.24). Catalysed by dephospho-CoA kinase: KG102_08415.

[Further reactions]
3-Aminopropanal => beta-Alanine. 3-Aminopropanal + NAD+ + H2O <=> beta-Alanine + NADH + H+ (R00904, EC 1.2.1.3). Catalysed by aldehyde dehydrogenase (NAD+): KG102_03725.
CoA + Apo-[acyl-carrier protein] => Acyl-carrier protein + Adenosine 3',5'-bisphosphate. CoA + Apo-[acyl-carrier protein] <=> Adenosine 3',5'-bisphosphate + Acyl-carrier protein (R01625, EC 2.7.8.7). Catalysed by holo-[acyl-carrier protein] synthase: KG102_13215.
Pyruvate => (S)-2-Acetolactate. (S)-2-Acetolactate + CO2 <=> 2 Pyruvate (R00226, EC 2.2.1.6). Catalysed by acetolactate synthase I/II/III large subunit: KG102_04485, KG102_08665; acetolactate synthase I/III small subunit: ilvN (KG102_04490).
(S)-2-Acetolactate => (R)-2,3-Dihydroxy-3-methylbutanoate. (R)-2,3-Dihydroxy-3-methylbutanoate + NADP+ <=> (S)-2-Acetolactate + NADPH + H+ (R04439, EC 1.1.1.86). Catalysed by ketol-acid reductoisomerase: ilvC (KG102_04495).
(R)-2,3-Dihydroxy-3-methylbutanoate => 3-Methyl-2-oxobutanoic acid. (R)-2,3-Dihydroxy-3-methylbutanoate <=> 3-Methyl-2-oxobutanoic acid + H2O (R04441, EC 4.2.1.9). Catalysed by dihydroxy-acid dehydratase: ilvD (KG102_04445).
5,6-Dihydrouracil => 3-Ureidopropionate. 5,6-Dihydrouracil + H2O <=> 3-Ureidopropionate (R02269, EC 3.5.2.2). Catalysed by dihydropyrimidinase: hydA (KG102_06260).
3-Ureidopropionate => beta-Alanine. 3-Ureidopropionate + H2O <=> beta-Alanine + CO2 + Ammonia (R00905, EC 3.5.1.6). Catalysed by beta-ureidopropionase: KG102_06255.
Pantetheine => Pantetheine 4'-phosphate. ATP + Pantetheine <=> ADP + Pantetheine 4'-phosphate (R02971, EC 2.7.1.33). Catalysed by type I pantothenate kinase: coaA.
N-((R)-Pantothenoyl)-L-cysteine => (R)-4'-Phosphopantothenoyl-L-cysteine. ATP + N-((R)-Pantothenoyl)-L-cysteine <=> ADP + (R)-4'-Phosphopantothenoyl-L-cysteine (R04391, EC 2.7.1.33). Catalysed by type I pantothenate kinase: coaA.

[Modules complete in this genome]
Valine/isoleucine biosynthesis, pyruvate => valine / 2-oxobutanoate => isoleucine (M00019)
Pantothenate biosynthesis, valine/L-aspartate => pantothenate (M00119)
Coenzyme A biosynthesis, pantothenate => CoA (M00120)
